Pseudomonas sp. SCA2728.1_7

Carbohydrate-active enzymes of this genome, by CAZy family (locus or protein name [GenBank protein]).
Taxonomy ID: 2825975
Lineage: cellular organisms; Bacteria; Pseudomonadati; Pseudomonadota; Gammaproteobacteria; Pseudomonadales; Pseudomonadaceae; Pseudomonas; unclassified Pseudomonas
Glycoside Hydrolases (GH) in 37 proteins; GlycosylTransferases (GT) in 51 proteins; Polysaccharide Lyases (PL) in 3 proteins; Carbohydrate Esterases (CE) in 4 proteins; Auxiliary Activitys (AA) in 1 proteins; Carbohydrate-Binding Modules (CBM) in 8 proteins

GH3 (2): KBP52_27895 (NagZ) [QUE90390.1]; KBP52_11685 (BglX) [QUE93034.1]
GH13 (4): KBP52_02385 (TreS) [QUE91315.1]; KBP52_02440 [QUE91324.1]; KBP52_24290 (TreC) [QUE89729.1]; KBP52_02380 [QUE91314.1]
GH15 (1): KBP52_08220 [QUE92390.1]
GH17 (1): KBP52_10060 [QUE92724.1]
GH17+GT2 (1): KBP52_12755 [QUE93236.1]
GH18 (1): KBP52_29585 [QUE90710.1]
GH19 (2): KBP52_02105 [QUE93712.1]; KBP52_12315 [QUE93156.1]
GH23 (4): KBP52_27830 [QUE90377.1]; KBP52_27125 [QUE90249.1]; KBP52_07355 [QUE92234.1]; KBP52_13215 (MltF) [QUE93325.1]
GH23+CBM50+CBM50 (1): KBP52_00225 [QUE90911.1]
GH28 (1): KBP52_07520 [QUE92265.1]
GH32 (1): KBP52_03155 [QUE91456.1]
GH33 (1): KBP52_01405 [QUE91137.1]
GH50 (1): KBP52_12010 [QUE93098.1]
GH73 (1): KBP52_10570 (FlgJ) [QUE92825.1]
GH77 (1): KBP52_02445 (MalQ) [QUE91325.1]
GH102 (1): KBP52_20655 [QUE89050.1]
GH103 (2): KBP52_22240 (MltB) [QUE89349.1]; KBP52_22275 [QUE89355.1]
GH186 (2): KBP52_16595 [QUE88287.1]; KBP52_13020 [QUE93286.1]
GHnc (5): KBP52_04320 [QUE91674.1]; KBP52_28025 [QUE90415.1]; KBP52_09415 [QUE92605.1]; KBP52_26510 (MltG) [QUE90132.1]; KBP52_22245 [QUE89350.1]
GT2 (14): KBP52_17630 (PgaC) [QUE88477.1]; KBP52_16100 [QUE88189.1]; KBP52_16290 [QUE88227.1]; KBP52_03060 (ArnC) [QUE91439.1]; KBP52_02410 [QUE91320.1]; KBP52_16590 (MdoH) [QUE88286.1]; KBP52_05885 [QUE91956.1]; KBP52_26950 [QUE90215.1]; KBP52_07120 [QUE92189.1]; KBP52_07125 [QUE92190.1]; KBP52_10515 [QUE92814.1]; KBP52_11275 [QUE92955.1]; KBP52_13420 (Alg8) [QUE93366.1]; KBP52_27020 [QUE93899.1]
GT2+GT2+GT4 (1): KBP52_10555 [QUE92822.1]
GT2+GTnc (1): KBP52_11285 [QUE92957.1]
GT4 (12): KBP52_18595 [QUE88656.1]; KBP52_26995 [QUE90224.1]; KBP52_28040 [QUE90418.1]; KBP52_18585 [QUE88654.1]; KBP52_16135 [QUE88196.1]; KBP52_18630 [QUE88663.1]; KBP52_18590 [QUE88655.1]; KBP52_18625 [QUE88662.1]; KBP52_13870 [QUE93447.1]; KBP52_11460 [QUE92991.1]; KBP52_25060 [QUE93880.1]; KBP52_07110 [QUE92187.1]
GT5 (1): KBP52_02455 (GlgA) [QUE91327.1]
GT9 (2): KBP52_16140 (WaaC) [QUE88197.1]; KBP52_16145 (WaaF) [QUE88198.1]
GT19 (1): KBP52_12640 (LpxB) [QUE93213.1]
GT28 (1): KBP52_23780 (MurG) [QUE89628.1]
GT30 (1): KBP52_16025 (WaaA) [QUE88174.1]
GT35 (1): KBP52_16705 [QUE88308.1]
GT44 (1): KBP52_15375 [QUE88051.1]
GT51 (3): KBP52_20355 (MtgA) [QUE88991.1]; KBP52_16440 [QUE88257.1]; KBP52_23130 (MrcB) [QUE89515.1]
GT83 (2): KBP52_03045 (ArnT) [QUE91436.1]; KBP52_03090 (ArnT) [QUE91444.1]
GT104 (1): KBP52_27225 (EarP) [QUE90269.1]
GT119 (2): KBP52_23775 (FtsW) [QUE93875.1]; KBP52_22235 (RodA) [QUE93862.1]
GT121 (1): KBP52_07115 [QUE92188.1]
GTnc (3): KBP52_04270 [QUE91664.1]; KBP52_27015 [QUE90228.1]; KBP52_10490 (PseG) [QUE92809.1]
PL1 (1): KBP52_07585 [QUE92278.1]
PL5 (1): KBP52_13450 [QUE93372.1]
PL7 (1): KBP52_20740 [QUE89065.1]
CE4 (1): KBP52_08935 (PuuE) [QUE92523.1]
CE4+GH153 (1): KBP52_17635 (PgaB) [QUE88478.1]
CE9 (1): KBP52_13175 (NagA) [QUE93317.1]
CE11 (1): KBP52_23810 [QUE89634.1]
AA10 (1): KBP52_29580 [QUE90709.1]
CBM48+GH13 (3): KBP52_02450 (TreZ) [QUE91326.1]; KBP52_02390 (GlgB) [QUE91316.1]; KBP52_02430 (GlgX) [QUE91322.1]
CBM50 (4): KBP52_17105 (LysM) [QUE88380.1]; KBP52_18345 [QUE88609.1]; KBP52_15830 [QUE93823.1]; KBP52_12555 [QUE93801.1]